A KEGG organism pathway
Organism: Corynebacterium vitaeruminis (Prokaryotes > Bacteria > Actinomycetota > Corynebacterium)
Derived from the reference map by orthology, which does not show that the pathway is active here.

[Reaction sequence 1]
1. Propanoyl-CoA => (S)-Methylmalonyl-CoA. ATP + Propanoyl-CoA + HCO3- <=> ADP + Orthophosphate + (S)-Methylmalonyl-CoA (R01859, EC 6.4.1.3). Catalysed by acetyl-CoA/propionyl-CoA/long-chain acyl-CoA carboxylase, biotin carboxylase, biotin carboxyl carrier protein: B843_02895; propionyl-CoA/long-chain acyl-CoA carboxylase carboxyl transferase subunit: B843_02940, B843_02945; acyl-CoA carboxylase epsilon subunit: B843_02935.
2. (S)-Methylmalonyl-CoA <=> (R)-Methylmalonyl-CoA. (R)-Methylmalonyl-CoA <=> (S)-Methylmalonyl-CoA (R02765, EC 5.1.99.1). Catalysed by methylmalonyl-CoA/ethylmalonyl-CoA epimerase: B843_05885.
3. (R)-Methylmalonyl-CoA <=> Succinyl-CoA (R00833, EC 5.4.99.2). Catalysed by methylmalonyl-CoA mutase: B843_07185, B843_07190.

[Further reactions]
- Propanoyl-CoA <=> Propenoyl-CoA. Propanoyl-CoA + Oxygen <=> Propenoyl-CoA + Hydrogen peroxide (R12356, EC 1.3.3.6). Catalysed by acyl-CoA oxidase: B843_03870.
- Propenoyl-CoA <=> 3-Hydroxypropionyl-CoA. 3-Hydroxypropionyl-CoA <=> Propenoyl-CoA + H2O (R03045, EC 4.2.1.17). Catalysed by enoyl-CoA hydratase: B843_04785.
- 3-Oxopropanoate => Acetyl-CoA. 3-Oxopropanoate + CoA + NAD+ <=> Acetyl-CoA + CO2 + NADH + H+ (R00705, EC 1.2.1.18, 1.2.1.27). Catalysed by malonate-semialdehyde dehydrogenase (acetylating) / methylmalonate-semialdehyde dehydrogenase: B843_00315.
- 3-Oxopropanoate => Acetyl-CoA. 3-Oxopropanoate + CoA + NADP+ <=> Acetyl-CoA + CO2 + NADPH + H+ (R00706, EC 1.2.1.18). Catalysed by malonate-semialdehyde dehydrogenase (acetylating) / methylmalonate-semialdehyde dehydrogenase: B843_00315.
- Oxaloacetate + Propanoyl-CoA <=> 2-Methylcitrate. 2-Methylcitrate + CoA <=> Propanoyl-CoA + Oxaloacetate + H2O (R00931, EC 2.3.3.5). Catalysed by 2-methylcitrate synthase: B843_05645.
- 2-Methylcitrate => (Z)-But-2-ene-1,2,3-tricarboxylate. 2-Methylcitrate <=> (Z)-But-2-ene-1,2,3-tricarboxylate + H2O (R04424, EC 4.2.1.79). Catalysed by 2-methylcitrate dehydratase: B843_05635.
- (2S,3R)-3-Hydroxybutane-1,2,3-tricarboxylate <=> Succinate. (2S,3R)-3-Hydroxybutane-1,2,3-tricarboxylate <=> Pyruvate + Succinate (R00409, EC 4.1.3.30). Catalysed by methylisocitrate lyase: B843_05640.
- Propanoyl-CoA <=> Propionyladenylate. Propionyladenylate + CoA <=> AMP + Propanoyl-CoA (R00926, EC 6.2.1.1). Catalysed by acetyl-CoA synthetase: B843_04810.
- Propionyladenylate <=> Propanoate. ATP + Propanoate <=> Diphosphate + Propionyladenylate (R01354, EC 6.2.1.1). Catalysed by acetyl-CoA synthetase: B843_04810.
- Propanoyl phosphate <=> Propanoyl-CoA. Propanoyl-CoA + Orthophosphate <=> Propanoyl phosphate + CoA (R00921, EC 2.3.1.8). Catalysed by phosphate acetyltransferase: eutD (B843_11460).
- Enzyme N6-(dihydrolipoyl)lysine => Enzyme N6-(lipoyl)lysine. Enzyme N6-(dihydrolipoyl)lysine + NAD+ <=> Enzyme N6-(lipoyl)lysine + NADH + H+ (R07618, EC 1.8.1.4). Catalysed by dihydrolipoyl dehydrogenase: B843_01730.
- Propanoate <=> Propanoyl phosphate. ATP + Propanoate <=> ADP + Propanoyl phosphate (R01353, EC 2.7.2.1). Catalysed by acetate kinase: B843_11455.
- beta-Alanine <=> 3-Oxopropanoate. beta-Alanine + 2-Oxoglutarate <=> 3-Oxopropanoate + L-Glutamate (R00908, EC 2.6.1.19). Catalysed by 4-aminobutyrate aminotransferase / (S)-3-amino-2-methylpropionate transaminase / 5-aminovalerate transaminase: B843_11775.
- Acetyl-CoA => Malonyl-CoA. ATP + Acetyl-CoA + HCO3- <=> ADP + Orthophosphate + Malonyl-CoA (R00742, EC 6.4.1.2). Catalysed by acetyl-CoA/propionyl-CoA/long-chain acyl-CoA carboxylase, biotin carboxylase, biotin carboxyl carrier protein: B843_02895.
- Malonyl-CoA <=> Acetyl-CoA. Malonyl-CoA + Pyruvate <=> Acetyl-CoA + Oxaloacetate (R00353, EC 2.1.3.1). Catalysed by methylmalonyl-CoA carboxyltransferase 5S subunit: B843_03830; methylmalonyl-CoA carboxyltransferase 12S subunit: B843_03835, B843_03840; methylmalonyl-CoA carboxyltransferase 1.3S subunit: B843_03845.
- (S)-Methylmalonyl-CoA <=> Propanoyl-CoA. (S)-Methylmalonyl-CoA + Pyruvate <=> Propanoyl-CoA + Oxaloacetate (R00930, EC 2.1.3.1). Catalysed by methylmalonyl-CoA carboxyltransferase 5S subunit: B843_03830.
- (S)-Methylmalonate semialdehyde => Propanoyl-CoA. (S)-Methylmalonate semialdehyde + CoA + NAD+ <=> Propanoyl-CoA + CO2 + NADH + H+ (R00935, EC 1.2.1.27). Catalysed by malonate-semialdehyde dehydrogenase (acetylating) / methylmalonate-semialdehyde dehydrogenase: B843_00315.
- 2-Hydroxybutanoic acid <=> 2-Oxobutanoate. 2-Hydroxybutanoic acid + NAD+ <=> 2-Oxobutanoate + NADH + H+ (R01000, EC 1.1.1.27). Catalysed by L-lactate dehydrogenase: ldh (B843_12310).

Name of this pathway: Propanoate metabolism - Corynebacterium vitaeruminis
KEGG pathway cvt00640
Class: Metabolism > Carbohydrate metabolism

[Modules complete in this genome]
- Propanoyl-CoA metabolism, propanoyl-CoA => succinyl-CoA (M00741)
- Methylcitrate cycle (M00982)
